DTDP-L-rhamnose biosynthesis in Streptococcus uberis 0140J

Class: Carbohydrate biosynthesis. Proteins placed by automatic annotation (unreviewed entries).

Other members. Genes: rmlD (SUB0694, B9DU23)
